Cytoskeleton organisation > nuclear dynamics > nuclear movement
Sequoiadendron giganteum, MapMan bin assignment (PLAZA 5.0)

Identifier: 20.4.2
Parent bin: Cytoskeleton organisation > nuclear dynamics
Child terms with annotated genes: Cytoskeleton organisation > nuclear dynamics > nuclear movement > SUN-WIP cytoskeleton-nucleoskeleton-linker complex (3)

Cytoskeleton organisation > nuclear dynamics > nuclear movement > SUN-WIP cytoskeleton-nucleoskeleton-linker complex (3):
SEGI_05544, SEGI_20118, SEGI_23640
